MapMan bin: Protein biosynthesis > mRNA quality control > Exon Junction complex (EJC) > peripheral components > component RNPS1
Species: Magnolia biondii
Database: MapMan bin assignment (PLAZA 5.0)
Identifier: 17.3.1.2.1
Parent bin: Protein biosynthesis > mRNA quality control > Exon Junction complex (EJC) > peripheral components

Genes assigned to this bin (1):
- MBI16_g40051_MAGBIO
